# Ubiquinone and other terpenoid-quinone biosynthesis - Rathayibacter tritici
KEGG pathway rtn00130
Organism: Rathayibacter tritici (Prokaryotes > Bacteria > Actinomycetota > Rathayibacter)
Genes are placed on KEGG's reference pathway by orthology. The organism may not use every step.
Only part of this genome's gene assignments is listed here.
Class: Metabolism > Metabolism of cofactors and vitamins

Menaquinone biosynthesis, chorismate (+ polyprenyl-PP) => menaquinol (module M00116, partly present):
1) Chorismate <=> Isochorismate (R01717, EC 5.4.4.2). Catalysed by menaquinone-specific isochorismate synthase: A6122_2350.
2) Isochorismate => 2-Succinyl-5-enolpyruvyl-6-hydroxy-3-cyclohexene-1-carboxylate. Isochorismate + 2-Oxoglutarate <=> 2-Succinyl-5-enolpyruvyl-6-hydroxy-3-cyclohexene-1-carboxylate + CO2 (R08165, EC 2.2.1.9). Catalysed by 2-succinyl-5-enolpyruvyl-6-hydroxy-3-cyclohexene-1-carboxylate synthase: A6122_2352.
3) 2-Succinyl-5-enolpyruvyl-6-hydroxy-3-cyclohexene-1-carboxylate => (1R,6R)-6-Hydroxy-2-succinylcyclohexa-2,4-diene-1-carboxylate. Reaction R08166.
4) (1R,6R)-6-Hydroxy-2-succinylcyclohexa-2,4-diene-1-carboxylate => 2-Succinylbenzoate. 2-Succinylbenzoate + H2O <=> (1R,6R)-6-Hydroxy-2-succinylcyclohexa-2,4-diene-1-carboxylate (R04031, EC 4.2.1.113). Catalysed by o-succinylbenzoate synthase: A6122_2362.
5) 2-Succinylbenzoate => 2-Succinylbenzoyl-CoA. Reaction R04030.
6) 2-Succinylbenzoyl-CoA <=> 1,4-Dihydroxy-2-naphthoyl-CoA. 2-Succinylbenzoyl-CoA <=> 1,4-Dihydroxy-2-naphthoyl-CoA + H2O (R07263, EC 4.1.3.36). Catalysed by naphthoate synthase: A6122_2357.
7) 1,4-Dihydroxy-2-naphthoyl-CoA => 1,4-Dihydroxy-2-naphthoate. Reaction R07262.
8) 1,4-Dihydroxy-2-naphthoate + all-trans-Polyprenyl diphosphate => Demethylmenaquinol. all-trans-Polyprenyl diphosphate + 1,4-Dihydroxy-2-naphthoate <=> Demethylmenaquinol + Diphosphate + CO2 (R10757, EC 2.5.1.74). Catalysed by 1,4-dihydroxy-2-naphthoate polyprenyltransferase: A6122_2355.
9) Demethylmenaquinol => Menaquinol. Demethylmenaquinol + S-Adenosyl-L-methionine <=> Menaquinol + S-Adenosyl-L-homocysteine (R09736, EC 2.1.1.163). Catalysed by demethylmenaquinone methyltransferase / 2-methoxy-6-polyprenyl-1,4-benzoquinol methylase: A6122_2349.

Further reactions:
- 2-Methoxy-6-all-trans-polyprenyl-1,4-benzoquinol => 5-Methoxy-2-methyl-3-(all-trans-polyprenyl)benzene-1,4-diol. S-Adenosyl-L-methionine + 2-Methoxy-6-all-trans-polyprenyl-1,4-benzoquinol <=> S-Adenosyl-L-homocysteine + 5-Methoxy-2-methyl-3-(all-trans-polyprenyl)benzene-1,4-diol (R09737, EC 2.1.1.201). Catalysed by demethylmenaquinone methyltransferase / 2-methoxy-6-polyprenyl-1,4-benzoquinol methylase: A6122_2349.
- Phylloquinone => Phylloquinol. Phylloquinone + NADH + H+ <=> Phylloquinol + NAD+ (R03816, EC 1.6.5.2). Catalysed by NAD(P)H dehydrogenase (quinone): A6122_0133.
- Menaquinone => Menaquinol. Menaquinone + H+ + NADH <=> Menaquinol + NAD+ (R02964, EC 1.6.5.2). Catalysed by NAD(P)H dehydrogenase (quinone): A6122_0133.
- 2-Polyprenyl-6-methoxy-1,4-benzoquinone + S-Adenosyl-L-methionine <=> 2-Polyprenyl-3-methyl-6-methoxy-1,4-benzoquinone + S-Adenosyl-L-homocysteine (R08774). Catalysed by demethylmenaquinone methyltransferase / 2-methoxy-6-polyprenyl-1,4-benzoquinol methylase: A6122_2349.
